Arginine and proline metabolism in Microvirga guangxiensis CGMCC 1 7666
Subsystem of EMBL GEMs Microvirga guangxiensis CGMCC 1 7666, a genome-scale metabolic model of Microvirga guangxiensis CGMCC 1 7666. It holds 37 reactions and 34 genes.
The model file names no subsystems; reactions are grouped by the subsystem or pathway that their identifiers have in BiGG, VMH, KEGG or MetaCyc, so a group may be only a fragment of its pathway.

1. Acetylornithine deacetylase, EC 3.5.1.16
   N2-Acetyl-L-ornithine + H2O → Acetate + Ornithine  (cytosol)
   Genes: WP_091135803.1 or WP_091139538.1

2. Ornithine carbamoyltransferase, EC 2.1.3.3
   Carbamoyl phosphate + Ornithine ⇌ L-Citrulline + H+ + Phosphate  (cytosol)
   Genes: WP_091139546.1

3. Argininosuccinate synthase, EC 6.3.4.5
   L-Aspartate + ATP + L-Citrulline → AMP + N(omega)-(L-Arginino)succinate + H+ + Diphosphate  (cytosol)
   Genes: WP_091129603.1 or WP_091132918.1

4. Argininosuccinate lyase, EC 4.3.2.1
   N(omega)-(L-Arginino)succinate ⇌ L-Arginine + Fumarate  (cytosol)
   Genes: WP_091138113.1 or WP_091139029.1 or WP_091139314.1

5. Arginine succinyltransferase, EC 2.3.1.109
   L-Arginine + Succinyl-CoA → CoA + H+ + N2-Succinyl-L-arginine  (cytosol)

6. Succinylarginine dihydrolase, EC 3.5.3.23
   2 H+ + 2 H2O + N2-Succinyl-L-arginine → CO2 + 2 Ammonium + N2-Succinyl-L-ornithine  (cytosol)
   Genes: WP_091139549.1

7. Succinylornithine transaminase, EC 2.6.1.81
   2-Oxoglutarate + N2-Succinyl-L-ornithine → L-Glutamate + N2-Succinyl-L-glutamate 5-semialdehyde  (cytosol)
   Genes: WP_091139549.1

8. N-acetylglutamate synthase, EC 2.3.1.1
   Acetyl-CoA + L-Glutamate → N-Acetyl-L-glutamate + CoA + H+  (cytosol)
   Genes: WP_091131206.1

9. Acetylglutamate kinase, EC 2.7.2.8
   N-Acetyl-L-glutamate + ATP → N-Acetyl-L-glutamyl 5-phosphate + ADP  (cytosol)
   Genes: WP_091138747.1

10. N-acetyl-g-glutamyl-phosphate reductase, EC 1.2.1.38
   N-Acetyl-L-glutamate 5-semialdehyde + NADP+ + Phosphate ⇌ N-Acetyl-L-glutamyl 5-phosphate + H+ + NADPH  (cytosol)
   Genes: WP_091135046.1

11. Acetylornithine transaminase, EC 2.6.1.11
   N2-Acetyl-L-ornithine + 2-Oxoglutarate ⇌ N-Acetyl-L-glutamate 5-semialdehyde + L-Glutamate  (cytosol)
   Genes: WP_091139549.1

12. N-acetylornithine deacetylase
   N-Acetyl-L-glutamate 5-semialdehyde + H2O → Acetate + L-Glutamate 5-semialdehyde  (cytosol)
   Genes: WP_091135803.1 or WP_091139538.1

13. L-glutamate 5-semialdehyde dehydratase (spontaneous)
   L-Glutamate 5-semialdehyde → 1-Pyrroline-5-carboxylate + H+ + H2O  (cytosol)
   Genes: none (spontaneous)

14. 1-pyrroline-5-carboxylate dehydrogenase, EC 1.5.1.12
   1-Pyrroline-5-carboxylate + 2 H2O + NAD+ → L-Glutamate + H+ + NADH  (cytosol)
   Genes: WP_091130815.1

15. Glutamate 5-kinase, EC 2.7.2.11
   ATP + L-Glutamate → ADP + L-Glutamate 5-phosphate  (cytosol)
   Genes: WP_091133383.1

16. Glutamate-5-semialdehyde dehydrogenase, EC 1.2.1.41
   L-Glutamate 5-phosphate + H+ + NADPH → L-Glutamate 5-semialdehyde + NADP+ + Phosphate  (cytosol)
   Genes: WP_091133387.1

17. 2-keto-4-methylthiobutyrate transamination, EC 2.6.1.5, 2.6.1.57
   L-Glutamate + 2-keto-4-methylthiobutyrate → 2-Oxoglutarate + L-Methionine  (cytosol)
   Genes: WP_091134760.1 or WP_091137629.1

18. 4-aminobutyrate transaminase, EC 2.6.1.19
   4-Aminobutanoate + 2-Oxoglutarate → L-Glutamate + Succinic semialdehyde  (cytosol)
   Genes: WP_091139549.1

19. Succinate-semialdehyde dehydrogenase (NAD), EC 1.2.1.24
   H2O + NAD+ + Succinic semialdehyde → 2 H+ + NADH + Succinate  (cytosol)
   Genes: WP_091129556.1 or WP_091137809.1

20. Succinate-semialdehyde dehydrogenase (NADP), EC 1.2.1.79
   H2O + NADP+ + Succinic semialdehyde → 2 H+ + NADPH + Succinate  (cytosol)
   Genes: WP_091129556.1 or WP_091137184.1 or WP_091137809.1

21. Ornithine transaminase, EC 2.6.1.13
   2-Oxoglutarate + Ornithine → L-Glutamate + L-Glutamate 5-semialdehyde  (cytosol)
   Genes: WP_091139549.1

22. Putrescine Transaminase, EC 2.6.1.82
   2-Oxoglutarate + Putrescine → 4-Aminobutanal + L-Glutamate  (cytosol)

23. Aminobutyraldehyde dehydrogenase, EC 1.2.1.3
   4-Aminobutanal + H2O + NAD+ → 4-Aminobutanoate + 2 H+ + NADH  (cytosol)
   Genes: WP_091138087.1

24. Pyrroline-5-carboxylate reductase, EC 1.5.1.2
   1-Pyrroline-5-carboxylate + 2 H+ + NADPH → NADP+ + L-Proline  (cytosol)
   Genes: WP_091138659.1

25. Proline dehydrogenase, EC 1.5.99.8
   FAD + L-Proline → 1-Pyrroline-5-carboxylate + FADH2 + H+  (cytosol)
   Genes: WP_091130815.1

26. Succinylglutamic semialdehyde dehydrogenase, EC 1.2.1.71
   H2O + NAD+ + N2-Succinyl-L-glutamate 5-semialdehyde → 2 H+ + NADH + N2-Succinyl-L-glutamate  (cytosol)

27. Succinylglutamate desuccinylase, EC 3.5.1.96
   H2O + N2-Succinyl-L-glutamate → L-Glutamate + Succinate  (cytosol)

28. Ornithine cyclodeaminase, EC 4.3.1.12
   Ornithine → Ammonium + L-Proline  (cytosol)
   Genes: WP_091128604.1 or WP_091132935.1 or WP_091139283.1

29. Ornithine Decarboxylase, EC 4.1.1.17
   H+ + Ornithine → CO2 + Putrescine  (cytosol)
   Genes: WP_091137341.1

30. Spermidine synthase, EC 2.5.1.16
   S-Adenosylmethioninamine + Putrescine → 5-Methylthioadenosine + H+ + Spermidine  (cytosol)
   Genes: WP_091133364.1

31. 5  methylthioadenosine phosphorylase, EC 2.4.2.28
   5-Methylthioadenosine + Phosphate → Adenine + 5-Methylthio-5-deoxy-D-ribose 1-phosphate  (cytosol)
   Genes: WP_091138738.1

32. 5-methylthioribose-1-phosphate isomerase, EC 5.3.1.23
   5-Methylthio-5-deoxy-D-ribose 1-phosphate ⇌ 5-Methylthio-5-deoxy-D-ribulose 1-phosphate  (cytosol)

33. 5-Methylthio-5-deoxy-D-ribulose 1-phosphate dehydratase, EC 4.2.1.109
   5-Methylthio-5-deoxy-D-ribulose 1-phosphate → H2O + 2,3-diketo-5-methylthio-1-phosphopentane  (cytosol)

34. 2,3-diketo-5-methylthio-1-phosphopentane degradation reaction
   3 H2O + 2 NAD+ + 2,3-diketo-5-methylthio-1-phosphopentane → Formate + 4 H+ + 2 NADH + Phosphate + 2-keto-4-methylthiobutyrate  (cytosol)

35. Adenosylmethionine decarboxylase, EC 4.1.1.50
   S-Adenosyl-L-methionine + H+ → S-Adenosylmethioninamine + CO2  (cytosol)
   Genes: WP_091133363.1

36. Aminopeptidase (pro-gly)
   H2O + L-Prolinylglycine → Glycine + L-Proline  (cytosol)
   Genes: WP_091129007.1 or WP_091129993.1 or WP_091138981.1

37. Carbamoyl-phosphate synthase (glutamine-hydrolysing), EC 6.3.5.5
   2 ATP + L-Glutamine + H2O + Bicarbonate → 2 ADP + Carbamoyl phosphate + L-Glutamate + 2 H+ + Phosphate  (cytosol)
   Genes: WP_091134267.1 or (WP_091133650.1 and WP_091134267.1)

Genes: WP_091139549.1, WP_091138087.1, WP_091138747.1, WP_091131206.1, WP_091135803.1, WP_091139538.1, WP_091133363.1, WP_091135046.1, WP_091129007.1, WP_091129993.1, WP_091138981.1, WP_091138113.1, WP_091139029.1, WP_091139314.1, WP_091129603.1, WP_091132918.1, WP_091134267.1, WP_091133650.1, WP_091133387.1, WP_091133383.1, WP_091138738.1, WP_091139546.1, WP_091128604.1, WP_091132935.1, WP_091139283.1, WP_091137341.1, WP_091130815.1, WP_091138659.1, WP_091133364.1, WP_091129556.1, WP_091137809.1, WP_091137184.1, WP_091134760.1, WP_091137629.1